Organism: Saccharum spontaneum
Source: MapMan bin assignment (PLAZA 5.0)

Biosynthesis (41):
Sspon.06G0001670-1A, Sspon.01G0049070-3D, Sspon.08G0024540-1B, Sspon.04G0015930-1A, Sspon.01G0004390-1P, Sspon.06G0001670-3D, Sspon.04G0019180-1A, Sspon.01G0012880-3C, Sspon.01G0001960-4D, Sspon.05G0005510-2B, Sspon.08G0014240-2B, Sspon.01G0001960-2B, Sspon.08G0014240-3D, Sspon.04G0015930-1P, Sspon.02G0038910-2C, Sspon.02G0038910-1B, Sspon.01G0036320-2D, Sspon.08G0010980-2B, Sspon.02G0038910-1P, Sspon.08G0014240-1A, Sspon.04G0019180-1P, Sspon.04G0019150-2D, Sspon.01G0012880-4D, Sspon.04G0019150-1A, Sspon.08G0010980-1A,
Sspon.01G0001960-1A, Sspon.04G0019180-2C, Sspon.01G0012880-2B, Sspon.05G0005510-3D, Sspon.02G0038910-3D, Sspon.05G0010510-3C, Sspon.01G0049070-1B, Sspon.01G0036320-1B, Sspon.01G0049070-2C, Sspon.01G0012880-1A, Sspon.08G0024540-2D, Sspon.01G0049070-1T, Sspon.04G0015930-2D, Sspon.08G0010980-3C, Sspon.06G0001670-2C, Sspon.01G0001960-3C

Perception and signal transduction (15):
Sspon.01G0011920-3C, Sspon.07G0006790-1P, Sspon.02G0034020-1P, Sspon.02G0034020-3D, Sspon.07G0006790-2B, Sspon.02G0034020-1B, Sspon.01G0007130-2C, Sspon.01G0011920-4D, Sspon.01G0011920-2B, Sspon.02G0034020-2C, Sspon.01G0011920-1A, Sspon.07G0006790-2P, Sspon.07G0006790-3C, Sspon.07G0006790-1A, Sspon.01G0007130-1A

Conjugation and degradation (19):
Sspon.07G0018410-1A, Sspon.03G0032380-2D, Sspon.03G0024250-3D, Sspon.07G0006850-3D, Sspon.07G0006850-1P, Sspon.03G0011140-2D, Sspon.03G0024250-1P, Sspon.07G0006850-2C, Sspon.03G0024260-4D, Sspon.07G0001010-1A, Sspon.07G0018410-3C, Sspon.03G0032380-1B, Sspon.03G0024250-2C, Sspon.07G0001010-2D, Sspon.03G0024260-3C, Sspon.07G0006850-1A, Sspon.07G0018410-2B, Sspon.03G0011140-1A, Sspon.03G0037250-1B

MapMan bin: Phytohormone action > jasmonic acid
Identifier: 11.7
Parent bin: Phytohormone action
Child terms with annotated genes: Phytohormone action > jasmonic acid > biosynthesis (41); Phytohormone action > jasmonic acid > perception and signal transduction (15); Phytohormone action > jasmonic acid > conjugation and degradation (19)
